multidrug resistance-associated protein mediated transport pathway
Ictidomys tridecemlineatus, Rat Genome Database Pathway Ontology annotations

Identifier: PW:0000381
Parent terms: is a transport pathway for the elimination of drugs, endogenous or exogenous compounds and metabolites
Evidence codes: ISO sequence orthology

Genes annotated directly (5):
- Abcc3 (ATP binding cassette subfamily C member 3): ISO PMID:12433976
- Abcc6 (ATP binding cassette subfamily C member 6): ISO PMID:12433976
- Abcc5 (ATP binding cassette subfamily C member 5): ISO PMID:10893247; ISO PMID:12433976
- Abcc10 (ATP binding cassette subfamily C member 10): ISO PMID:12433976
- Abcc2 (ATP binding cassette subfamily C member 2): ISO PMID:11557524; ISO PMID:12433976
